Organism: Frieseomelitta varia. Proteins placed by automatic annotation (unreviewed entries).

Member: carnitine O-palmitoyltransferase (EC 2.3.1.21). Genes: E2986_00780 (A0A833S453)
  (R)-carnitine + hexadecanoyl-CoA = O-hexadecanoyl-(R)-carnitine + CoA [RHEA:12661]
Member: enoyl-CoA hydratase (EC 4.2.1.17); 3-hydroxyacyl-CoA dehydrogenase (EC 1.1.1.35); long-chain-3-hydroxyacyl-CoA dehydrogenase (EC 1.1.1.211). Genes: E2986_08033 (A0A833W751)
  a (3S)-3-hydroxyacyl-CoA = a (2E)-enoyl-CoA + H2O [RHEA:16105]
  a (3S)-3-hydroxyacyl-CoA + NAD(+) = a 3-oxoacyl-CoA + NADH + H(+) [RHEA:22432]
  a 4-saturated-(3S)-3-hydroxyacyl-CoA = a (3E)-enoyl-CoA + H2O [RHEA:20724]
  (3S)-hydroxyhexadecanoyl-CoA + NAD(+) = 3-oxohexadecanoyl-CoA + NADH + H(+) [RHEA:31159]
  (3S)-hydroxydecanoyl-CoA + NAD(+) = 3-oxodecanoyl-CoA + NADH + H(+) [RHEA:31187]
  (3S)-hydroxyhexadecanoyl-CoA = (2E)-hexadecenoyl-CoA + H2O [RHEA:31163]
  (3S)-hydroxyoctanoyl-CoA + NAD(+) = 3-oxooctanoyl-CoA + NADH + H(+) [RHEA:31195]
  (3S)-hydroxytetradecanoyl-CoA + NAD(+) = 3-oxotetradecanoyl-CoA + NADH + H(+) [RHEA:31167]
  (3S)-3-hydroxydodecanoyl-CoA + NAD(+) = 3-oxododecanoyl-CoA + NADH + H(+) [RHEA:31179]
  (3S)-hydroxyoctanoyl-CoA = (2E)-octenoyl-CoA + H2O [RHEA:31199]
  (3S)-3-hydroxydodecanoyl-CoA = (2E)-dodecenoyl-CoA + H2O [RHEA:31075]
  a long-chain (3S)-3-hydroxy fatty acyl-CoA + NAD(+) = a long-chain 3-oxo-fatty acyl-CoA + NADH + H(+) [RHEA:52656]
  1'-[1,2-di-(9Z,12Z-octadecadienoyl)-sn-glycero-3-phospho]-3'-[1-(9Z,12Z-octadecadienoyl)-sn-glycero-3-phospho]-glycerol + (9Z,12Z)-octadecadienoyl-CoA = 1',3'-bis-[1,2-di-(9Z,12Z-octadecadienoyl)-sn-glycero-3-phospho]-glycerol + CoA [RHEA:43672]
  1'-[1,2-di-(9Z,12Z-octadecadienoyl)-sn-glycero-3-phospho]-3'-[1-(9Z,12Z-octadecadienoyl)-sn-glycero-3-phospho]-glycerol + hexadecanoyl-CoA = 1'-[1,2-di-(9Z,12Z-octadecadienoyl)-sn-glycero-3-phospho]-3'-[1-(9Z,12Z-octadecadienoyl)-2-hexadecanoyl-sn-glycero-3-phospho]-glycerol + CoA [RHEA:43680]
  1'-[1,2-di-(9Z,12Z-octadecadienoyl)-sn-glycero-3-phospho]-3'-[1-(9Z,12Z-octadecadienoyl)-sn-glycero-3-phospho]-glycerol + (9Z)-octadecenoyl-CoA = 1'-[1,2-di-(9Z,12Z-octadecadienoyl)-sn-glycero-3-phospho]-3'-[1-(9Z,12Z-octadecadienoyl)-2-(9Z-octadecenoyl)-sn-glycero-3-phospho]-glycerol + CoA [RHEA:43676]
Member. Genes: E2986_05123 (A0A833S3A6)
  (3E,5Z)-octadienoyl-CoA = (2E,4E)-octadienoyl-CoA [RHEA:45244]
  (3E,5Z,8Z,11Z,14Z)-eicosapentaenoyl-CoA = (2E,4E,8Z,11Z,14Z)-eicosapentaenoyl-CoA [RHEA:45224]
Other members. Genes: E2986_09895 (A0A833W743)

Pathway: fatty acid beta-oxidation (lipid metabolism) in Frieseomelitta varia.
